Pathway: Caprolactam degradation - Venatoribacter cucullus
KEGG pathway vcw00930
Organism: Venatoribacter cucullus (Prokaryotes > Bacteria > other Gammaproteobacteria > Venatoribacter)
Projected from a reference pathway through KEGG orthologs, so not all of it need apply to this organism.
Class: Metabolism > Xenobiotics biodegradation and metabolism

## Reactions
5-Carboxy-2-pentenoyl-CoA => (3S)-3-Hydroxyadipyl-CoA. 5-Carboxy-2-pentenoyl-CoA + H2O <=> (3S)-3-Hydroxyadipyl-CoA (R06942, EC 4.2.1.17). Catalysed by 3-hydroxyacyl-CoA dehydrogenase / enoyl-CoA hydratase / 3-hydroxybutyryl-CoA epimerase: GJQ55_03380; 3-hydroxyacyl-CoA dehydrogenase / enoyl-CoA hydratase / 3-hydroxybutyryl-CoA epimerase / enoyl-CoA isomerase: fadB (GJQ55_08775).
(3S)-3-Hydroxyadipyl-CoA => 3-Oxoadipyl-CoA. (3S)-3-Hydroxyadipyl-CoA + NAD+ <=> 3-Oxoadipyl-CoA + NADH + H+ (R06941, EC 1.1.1.35). Catalysed by 3-hydroxyacyl-CoA dehydrogenase / enoyl-CoA hydratase / 3-hydroxybutyryl-CoA epimerase: GJQ55_03380; 3-hydroxyacyl-CoA dehydrogenase / enoyl-CoA hydratase / 3-hydroxybutyryl-CoA epimerase / enoyl-CoA isomerase: fadB.
Cyclohexane => Cyclohexanol. Cyclohexane + Oxygen + NADH + H+ <=> Cyclohexanol + NAD+ + H2O (R06945, EC 1.14.15.3). Catalysed by alkane 1-monooxygenase: GJQ55_08745.
